Tetrahydrofolate interconversion in Polaribacter gangjinensis

Class: One-carbon metabolism. Proteins placed by automatic annotation (unreviewed entries).

Member: glycine hydroxymethyltransferase (EC 2.1.2.1). Genes: glyA (BTO13_03840, A0A2S7WA22)
  (6R)-5,10-methylene-5,6,7,8-tetrahydrofolate + glycine + H2O = (6S)-5,6,7,8-tetrahydrofolate + L-serine [RHEA:15481]
Member: methylenetetrahydrofolate reductase (NADH) (EC 1.5.1.54); methylenetetrahydrofolate reductase [NAD(P)H] (EC 1.5.1.20). Genes: BTO13_07600 (A0A2S7WBW8)
  (6S)-5-methyl-5,6,7,8-tetrahydrofolate + NAD(+) = (6R)-5,10-methylene-5,6,7,8-tetrahydrofolate + NADH + H(+) [RHEA:19821]
Member: formate--tetrahydrofolate ligase (EC 6.3.4.3). Genes: fhs (BTO13_07085, A0A2S7WBL9)
  (6S)-5,6,7,8-tetrahydrofolate + formate + ATP = (6R)-10-formyltetrahydrofolate + ADP + phosphate [RHEA:20221]
Member: methylenetetrahydrofolate dehydrogenase (NADP(+)) (EC 1.5.1.5); methenyltetrahydrofolate cyclohydrolase (EC 3.5.4.9). Genes: folD (BTO13_01885, A0A2S7W914)
  (6R)-5,10-methylene-5,6,7,8-tetrahydrofolate + NADP(+) = (6R)-5,10-methenyltetrahydrofolate + NADPH [RHEA:22812]
  (6R)-5,10-methenyltetrahydrofolate + H2O = (6R)-10-formyltetrahydrofolate + H(+) [RHEA:23700]
